Pag.A08G002385.2.v3.1
Organism: Populus alba x Populus glandulosa

Receptors in cell-cell communication lists:
1. Pag.B10G002208.1.v3.1: listed by PlantPhoneDB; from orthologs